Galactose metabolism in Eutypa lata UCREL1

Class: Carbohydrate metabolism. Proteins placed by automatic annotation (unreviewed entries).

Member: galactokinase (EC 2.7.1.6). Genes: UCREL1_11240 (M7SCC3)
  alpha-D-galactose + ATP = alpha-D-galactose 1-phosphate + ADP + H(+) [RHEA:13553]
Member: UDP-glucose--hexose-1-phosphate uridylyltransferase (EC 2.7.7.12). Genes: UCREL1_8192 (M7TDT4)
  alpha-D-galactose 1-phosphate + UDP-alpha-D-glucose = alpha-D-glucose 1-phosphate + UDP-alpha-D-galactose [RHEA:13989]
Member: UDP-glucose 4-epimerase (EC 5.1.3.2). Genes: UCREL1_11581 (M7SV73)
  UDP-alpha-D-glucose = UDP-alpha-D-galactose [RHEA:22168]
